Organism: Macrococcus caseolyticus JCSC5402, genome GCF_000010585.1 (Bacilli); 8 of 11 orthologous groups of one pathway present.

- Cdd, Cytidine deaminase (COG0295; EC 3.5.4.5): MCCL_RS06785 (WP_012657125.1, 134 aa)
- Upp, Uracil phosphoribosyltransferase (COG0035; EC 2.4.2.9): MCCL_RS09930 (WP_015912264.1, 209 aa)
- PyrR, Uracil phosphoribosyltransferase (COG2065; EC 2.4.2.9): MCCL_RS04165 (WP_012656675.1, 174 aa)
- Udk, Uridine kinase (COG0572; EC 2.7.1.48): MCCL_RS06955 (WP_012657155.1, 206 aa)
- DeoA, Thymidine phosphorylase (COG0213; EC 2.4.2.4): MCCL_RS10080 (WP_015912294.1, 433 aa)
- NrdB, Ribonucleotide reductase beta subunit (COG0208; EC 1.17.4.1): MCCL_RS02610 (WP_012656392.1, 322 aa)
- NrdA, Ribonucleotide reductase alpha subunit (COG0209; EC 1.17.4.1): MCCL_RS02605 (WP_012656391.1, 701 aa)
- Tdk, Thymidine kinase (COG1435; EC 2.7.1.21): MCCL_RS09970 (WP_015912272.1, 191 aa)
Not found in this genome: SsnA (COG0402), Udp (COG2820), URH1 (COG1957)

Pathway or system: Pyrimidine salvage.
